Pentose phosphate pathway in Larimichthys crocea

Class: Carbohydrate degradation. Proteins placed by automatic annotation (unreviewed entries).

Sub-pathway: D-glyceraldehyde 3-phosphate and beta-D-fructose 6-phosphate from D-ribose 5-phosphate and D-xylulose 5-phosphate (non-oxidative stage)
Step 2 of 3: transaldolase (EC 2.2.1.2). Genes: D5F01_LYC04192 (A0A6G0J1C0)
  D-sedoheptulose 7-phosphate + D-glyceraldehyde 3-phosphate = D-erythrose 4-phosphate + beta-D-fructose 6-phosphate [RHEA:17053]

Sub-pathway: D-ribulose 5-phosphate from D-glucose 6-phosphate (oxidative stage)
Step 1 of 3: glucose-6-phosphate dehydrogenase (NADP(+)) (EC 1.1.1.49); glucose-6-phosphate dehydrogenase [NAD(P)(+)] (EC 1.1.1.363). Genes: D5F01_LYC08539 (A0A6G0IQ18), D5F01_LYC08815 (A0A6G0IR23)
  D-glucose 6-phosphate + NADP(+) = 6-phospho-D-glucono-1,5-lactone + NADPH + H(+) [RHEA:15841]
Step 2 of 3: 6-phosphogluconolactonase (EC 3.1.1.31). Genes: D5F01_LYC18715 (A0A6G0HW68)
  6-phospho-D-glucono-1,5-lactone + H2O = 6-phospho-D-gluconate + H(+) [RHEA:12556]
Step 3 of 3: phosphogluconate dehydrogenase (NADP(+)-dependent, decarboxylating) (EC 1.1.1.44). Genes: D5F01_LYC08437 (A0A6G0IP74)
  6-phospho-D-gluconate + NADP(+) = D-ribulose 5-phosphate + CO2 + NADPH [RHEA:10116]

Not placed at a step:
Other members. Genes: D5F01_LYC12077 (A0A6G0IG45), D5F01_LYC02946 (A0A6G0J4B2)
